A KEGG organism pathway
Organism: Halichoeres trimaculatus (threespot wrasse) (Eukaryotes > Animals > Fishes > other Teleostei)
Projected from a reference pathway through KEGG orthologs, so not all of it need apply to this organism.
Only part of this genome's gene assignments is listed here.

Reactions:
  L-Tyrosine => L-Tyrosyl-tRNA(Tyr). ATP + L-Tyrosine + tRNA(Tyr) <=> AMP + Diphosphate + L-Tyrosyl-tRNA(Tyr) (R02918, EC 6.1.1.1). Catalysed by tyrosyl-tRNA synthetase: yars2 (141796603), yars1 (141802865).
  L-Arginine => L-Arginyl-tRNA(Arg). ATP + L-Arginine + tRNA(Arg) <=> AMP + Diphosphate + L-Arginyl-tRNA(Arg) (R03646, EC 6.1.1.19). Catalysed by arginyl-tRNA synthetase: rars1 (141792303), rars2 (141801860).
  L-Asparagine => L-Asparaginyl-tRNA(Asn). ATP + L-Asparagine + tRNA(Asn) <=> AMP + Diphosphate + L-Asparaginyl-tRNA(Asn) (R03648, EC 6.1.1.22). Catalysed by asparaginyl-tRNA synthetase: nars2 (141797889), nars1 (141805858).
  L-Asparaginyl-tRNA(Asn) => L-Aspartyl-tRNA(Asn). L-Asparaginyl-tRNA(Asn) + L-Glutamate + Orthophosphate + ADP <=> L-Aspartyl-tRNA(Asn) + L-Glutamine + ATP + H2O (R04212, EC 6.3.5.6). Catalysed by aspartyl-tRNA(Asn)/glutamyl-tRNA(Gln) amidotransferase subunit B: gatb (141808703); aspartyl-tRNA(Asn)/glutamyl-tRNA(Gln) amidotransferase subunit C: gatc (141791015).
  L-Cysteine => L-Cysteinyl-tRNA(Cys). ATP + L-Cysteine + tRNA(Cys) <=> AMP + Diphosphate + L-Cysteinyl-tRNA(Cys) (R03650, EC 6.1.1.16). Catalysed by cysteinyl-tRNA synthetase: cars2 (141786240), cars1 (141788384).
  L-Glutamine => Glutaminyl-tRNA. ATP + L-Glutamine + tRNA(Gln) <=> AMP + Diphosphate + Glutaminyl-tRNA (R03652, EC 6.1.1.18). Catalysed by glutaminyl-tRNA synthetase: qars1 (141800015).
  Glutaminyl-tRNA => L-Glutamyl-tRNA(Gln). Glutaminyl-tRNA + L-Glutamate + Orthophosphate + ADP <=> L-Glutamyl-tRNA(Gln) + L-Glutamine + ATP + H2O (R03905, EC 6.3.5.7). Catalysed by aspartyl-tRNA(Asn)/glutamyl-tRNA(Gln) amidotransferase subunit B: gatb; aspartyl-tRNA(Asn)/glutamyl-tRNA(Gln) amidotransferase subunit C: gatc.
  L-Histidine => L-Histidyl-tRNA(His). ATP + L-Histidine + tRNA(His) <=> AMP + Diphosphate + L-Histidyl-tRNA(His) (R03655, EC 6.1.1.21). Catalysed by histidyl-tRNA synthetase: hars (141793997).
  L-Isoleucine => L-Isoleucyl-tRNA(Ile). ATP + L-Isoleucine + tRNA(Ile) <=> AMP + Diphosphate + L-Isoleucyl-tRNA(Ile) (R03656, EC 6.1.1.5). Catalysed by isoleucyl-tRNA synthetase: iars1 (141793304), iars2 (141806192).
  L-Leucine => L-Leucyl-tRNA. ATP + L-Leucine + tRNA(Leu) <=> AMP + Diphosphate + L-Leucyl-tRNA (R03657, EC 6.1.1.4). Catalysed by leucyl-tRNA synthetase: lars1b (141791178), lars2 (141801359).
  L-Lysine => L-Lysyl-tRNA. ATP + L-Lysine + tRNA(Lys) <=> AMP + Diphosphate + L-Lysyl-tRNA (R03658, EC 6.1.1.6). Catalysed by lysyl-tRNA synthetase, class II: kars1 (141788329).
  L-Methionyl-tRNA + 10-Formyltetrahydrofolate <=> Tetrahydrofolate + N-Formylmethionyl-tRNA (R03940, EC 2.1.2.9). Catalysed by methionyl-tRNA formyltransferase: mtfmt (141788049).
  L-Phenylalanine => L-Phenylalanyl-tRNA(Phe). ATP + L-Phenylalanine + tRNA(Phe) <=> AMP + Diphosphate + L-Phenylalanyl-tRNA(Phe) (R03660, EC 6.1.1.20). Catalysed by phenylalanyl-tRNA synthetase alpha chain: fars2 (141807531), farsa (141809018); phenylalanyl-tRNA synthetase beta chain: farsb (141798397).
  L-Proline => L-Prolyl-tRNA(Pro). ATP + L-Proline + tRNA(Pro) <=> AMP + Diphosphate + L-Prolyl-tRNA(Pro) (R03661, EC 6.1.1.15). Catalysed by prolyl-tRNA synthetase: pars2 (141789106); bifunctional glutamyl/prolyl-tRNA synthetase: eprs1 (141787462).
  L-Serine => L-Seryl-tRNA(Ser). ATP + L-Serine + tRNA(Ser) <=> AMP + Diphosphate + L-Seryl-tRNA(Ser) (R03662, EC 6.1.1.11). Catalysed by seryl-tRNA synthetase: sars2 (141798050), sars1 (141800016).
  L-Threonine => L-Threonyl-tRNA(Thr). ATP + L-Threonine + tRNA(Thr) <=> AMP + Diphosphate + L-Threonyl-tRNA(Thr) (R03663, EC 6.1.1.3). Catalysed by threonyl-tRNA synthetase: tars3 (141788169), tars1 (141791058), tars2 (141800621).
  L-Tryptophan => L-Tryptophanyl-tRNA(Trp). ATP + L-Tryptophan + tRNA(Trp) <=> AMP + Diphosphate + L-Tryptophanyl-tRNA(Trp) (R03664, EC 6.1.1.2). Catalysed by tryptophanyl-tRNA synthetase: wars1 (141806150), wars2 (141808383).
  L-Valine => L-Valyl-tRNA(Val). ATP + L-Valine + tRNA(Val) <=> AMP + Diphosphate + L-Valyl-tRNA(Val) (R03665, EC 6.1.1.9). Catalysed by valyl-tRNA synthetase: vars1 (141801160), vars2 (141802714).
  L-Aspartate => L-Aspartyl-tRNA(Asp). tRNA(Asp) + L-Aspartate + ATP <=> L-Aspartyl-tRNA(Asp) + Diphosphate + AMP (R05577, EC 6.1.1.12). Catalysed by aspartyl-tRNA synthetase: dars2 (141804938); aspartyl-tRNA synthetase: dars1 (141808743).
  L-Glutamate => L-Glutamyl-tRNA(Glu). tRNA(Glu) + L-Glutamate + ATP <=> L-Glutamyl-tRNA(Glu) + Diphosphate + AMP (R05578, EC 6.1.1.17). Catalysed by glutamyl-tRNA synthetase: ears2 (141801634); bifunctional glutamyl/prolyl-tRNA synthetase: eprs1.
  L-Serine => L-Seryl-tRNA(Sec). ATP + L-Serine + tRNA(Sec) <=> AMP + Diphosphate + L-Seryl-tRNA(Sec) (R08218, EC 6.1.1.11). Catalysed by seryl-tRNA synthetase: sars2, sars1.
  L-Seryl-tRNA(Sec) => O-Phosphoseryl-tRNA(Sec). L-Seryl-tRNA(Sec) + ATP <=> O-Phosphoseryl-tRNA(Sec) + ADP (R08223, EC 2.7.1.164). Catalysed by O-phosphoseryl-tRNA(Sec) kinase: pstk (141785553).
  O-Phosphoseryl-tRNA(Sec) => L-Selenocysteinyl-tRNA(Sec). O-Phosphoseryl-tRNA(Sec) + Selenophosphoric acid + H2O <=> L-Selenocysteinyl-tRNA(Sec) + 2 Orthophosphate (R08224, EC 2.9.1.2). Catalysed by O-phospho-L-seryl-tRNASec:L-selenocysteinyl-tRNA synthase: sepsecs (141811011).

This pathway is Aminoacyl-tRNA biosynthesis - Halichoeres trimaculatus (threespot wrasse).
KEGG pathway htc00970
Class: Genetic Information Processing > Translation
